A KEGG organism pathway
Organism: Helicoverpa zea (corn earworm) (Eukaryotes > Animals > Insects > Lepidoptera)
Projected from a reference pathway through KEGG orthologs, so not all of it need apply to this organism.

## Interactions and regulation (reference wiring, genes placed by orthology)
- [Methionine synthase]-cob(II)alamin activates 124633976 [MTRR] by binding.

## Genes
- 124633976: methionine synthase reductase-like [K00597; EC 1.16.1.8]
- 124637290: peroxiredoxin 1 isoform X1 [K13279; EC 1.11.1.24]

This pathway is Cobalamin transport and metabolism - Helicoverpa zea (corn earworm).
KEGG pathway hze04980
Class: Organismal Systems > Digestive system
